A KEGG organism pathway
Organism: Winslowiella toletana (Prokaryotes > Bacteria > Enterobacteria > Winslowiella)
Derived from the reference map by orthology, which does not show that the pathway is active here.

## Reactions
L-Tyrosine <=> 3-(4-Hydroxyphenyl)pyruvate. L-Tyrosine + 2-Oxoglutarate <=> 3-(4-Hydroxyphenyl)pyruvate + L-Glutamate (R00734, EC 2.6.1.1, 2.6.1.57, 2.6.1.9). Catalysed by aspartate aminotransferase: RIN69_08350; histidinol-phosphate aminotransferase: hisC (RIN69_14730); aromatic-amino-acid transaminase: RIN69_20615.
4-Maleylacetoacetate <=> 4-Fumarylacetoacetate (R03181, EC 5.2.1.2). Catalysed by maleylacetoacetate isomerase: maiA (RIN69_01105).
2,5-Dihydroxybenzoate => Maleylpyruvate. 2,5-Dihydroxybenzoate + Oxygen <=> Maleylpyruvate (R02656, EC 1.13.11.4). Catalysed by gentisate 1,2-dioxygenase: gtdA (RIN69_01095).
3-Fumarylpyruvate => Pyruvate + Fumarate. 3-Fumarylpyruvate + H2O <=> Fumarate + Pyruvate (R01085, EC 3.7.1.20). Catalysed by fumarylpyruvate hydrolase: RIN69_01100.
4-Hydroxyphenylacetate => 3,4-Dihydroxyphenylacetate. 4-Hydroxyphenylacetate + Oxygen + NADH + H+ <=> 3,4-Dihydroxyphenylacetate + NAD+ + H2O (R02698, EC 1.14.14.9). Catalysed by 4-hydroxyphenylacetate 3-monooxygenase: RIN69_13115.
Succinate semialdehyde => Succinate. Succinate semialdehyde + NAD+ + H2O <=> Succinate + NADH + H+ (R00713, EC 1.2.1.16). Catalysed by succinate-semialdehyde dehydrogenase / glutarate-semialdehyde dehydrogenase: RIN69_02325, RIN69_08550.
Succinate semialdehyde => Succinate. Succinate semialdehyde + NADP+ + H2O <=> Succinate + NADPH + H+ (R00714, EC 1.2.1.16, 1.2.1.79). Catalysed by succinate-semialdehyde dehydrogenase / glutarate-semialdehyde dehydrogenase: RIN69_02325, RIN69_08550.
3-Hydroxyphenylacetate => 3,4-Dihydroxyphenylacetate. 3-Hydroxyphenylacetate + Oxygen + NADH + H+ <=> 3,4-Dihydroxyphenylacetate + NAD+ + H2O (R03299, EC 1.14.14.9). Catalysed by 4-hydroxyphenylacetate 3-monooxygenase: RIN69_13115.
3,4-Dihydroxyphenylethyleneglycol <=> 3,4-Dihydroxymandelaldehyde. 3,4-Dihydroxyphenylethyleneglycol + NAD+ <=> 3,4-Dihydroxymandelaldehyde + NADH + H+ (R04880, EC 1.1.1.1). Catalysed by S-(hydroxymethyl)glutathione dehydrogenase / alcohol dehydrogenase: RIN69_15085; acetaldehyde dehydrogenase / alcohol dehydrogenase: adhE (RIN69_12675).

Name of this pathway: Tyrosine metabolism - Winslowiella toletana
KEGG pathway eto00350
Class: Metabolism > Amino acid metabolism
